Virion - Herpesvirus - Rhinolophus hipposideros (lesser horseshoe bat)
KEGG pathway rhii03266
Organism: Rhinolophus hipposideros (lesser horseshoe bat) (Eukaryotes > Animals > Mammals > Chiroptera)
Projected from a reference pathway through KEGG orthologs, so not all of it need apply to this organism.
Only part of this genome's gene assignments is listed here.
Class: Genetic Information Processing > Information processing in viruses

Genes
* IDE (308508483): insulysin [K01408; EC 3.4.24.56]
* TNFRSF14 (308500616): tumor necrosis factor receptor superfamily member 14 [K05152]
* ITGA5 (308502839): integrin alpha 5 [K06484]
* ITGB3 (308488721): integrin beta 3 [K06493]
* NECTIN2 (308490469): poliovirus receptor-related protein 2 [K06531]
* IGF2R (308496042): insulin-like growth factor 2 receptor [K06564]
